Staphylococcus pseudintermedius 53_60
=====================================

Carbohydrate-active enzymes of this genome, by CAZy family (locus or protein name [GenBank protein]).
Taxonomy ID: 283734
Lineage: cellular organisms; Bacteria; Bacillati; Bacillota; Bacilli; Caryophanales; Staphylococcaceae; Staphylococcus; Staphylococcus intermedius group
Glycoside Hydrolases (GH) in 17 proteins; GlycosylTransferases (GT) in 24 proteins; Carbohydrate Esterases (CE) in 2 proteins; Carbohydrate-Binding Modules (CBM) in 3 proteins

GH1 (1): EW136_10410 (LacG) [QBG73569.1]
GH2 (1): EW136_00085 [QBG71705.1]
GH4 (1): EW136_01695 [QBG72004.1]
GH13 (2): EW136_00755 [QBG71834.1]; EW136_01925 (TreC) [QBG72045.1]
GH20 (1): EW136_00535 [QBG71794.1]
GH32 (1): EW136_09535 [QBG73423.1]
GH33 (1): EW136_04535 [QBG73939.1]
GH35 (1): EW136_00640 [QBG71814.1]
GH73 (6): EW136_04815 [QBG72565.1]; EW136_03555 [QBG72334.1]; EW136_10920 [QBG73666.1]; EW136_12030 [QBG73876.1]; EW136_08335 [QBG73238.1]; EW136_08580 [QBG73958.1]
GH101 (1): EW136_00665 [QBG71819.1]
GHnc (1): EW136_11745 [QBG73825.1]
GT2 (7): EW136_11980 [QBG73866.1]; EW136_03530 (fragment) [QBG72329.1]; EW136_03455 [QBG72315.1]; EW136_04850 [QBG72571.1]; EW136_11985 [QBG73867.1]; EW136_03525 (fragment) [QBG72328.1]; EW136_00515 (PgaC) [QBG71790.1]
GT4 (7): EW136_04865 [QBG72574.1]; EW136_00110 [QBG71710.1]; EW136_06820 (BshA) [QBG72943.1]; EW136_11965 [QBG73863.1]; EW136_11245 [QBG73730.1]; EW136_04880 [QBG72577.1]; EW136_11975 [QBG73865.1]
GT8 (1): EW136_00325 (GtfB) [QBG71753.1]
GT26 (1): EW136_03095 [QBG72246.1]
GT28 (2): EW136_04580 [QBG72526.1]; EW136_06660 [QBG72912.1]
GT51 (3): EW136_09145 [QBG73350.1]; EW136_08135 [QBG73198.1]; EW136_06780 [QBG72935.1]
GT119 (2): EW136_09765 [QBG73460.1]; EW136_05200 [QBG72637.1]
GTnc (1): EW136_03410 [QBG72306.1]
CE4 (1): EW136_00525 (IcaB) [QBG71792.1]
CE9 (1): EW136_00615 (NagA) [QBG71809.1]
CBM50 (1): EW136_06920 (EbpS) [QBG72962.1]
CBM50+CBM50 (1): EW136_03240 [QBG72275.1]
CBM50+CBM50+CBM50 (1): EW136_01820 [QBG72026.1]